Organism: Spirodela polyrhiza
Source: MapMan bin assignment (PLAZA 5.0)

3-ketoacyl-CoA synthase (16):
Spipo2G0058800 Spipo0G0047000 Spipo1G0007600 Spipo14G0001700 Spipo25G0006100 Spipo0G0109400 Spipo1G0007500 Spipo0G0125400 Spipo2G0030600 Spipo3G0034400 Spipo2G0058600 Spipo10G0000700 Spipo11G0044800 Spipo21G0006400 Spipo9G0002800 Spipo8G0072000

Subgroup 2 (4):
Spipo24G0001000, Spipo15G0022200, Spipo4G0008300, Spipo2G0114100

MapMan bin: Lipid metabolism > fatty acid biosynthesis > endoplasmic reticulum-localized fatty acid elongase (FAE) system > fatty acid elongation complex > condensing enzyme activities
Identifier: 5.1.6.1.4
Parent bin: Lipid metabolism > fatty acid biosynthesis > endoplasmic reticulum-localized fatty acid elongase (FAE) system > fatty acid elongation complex
Child terms with annotated genes: Lipid metabolism > fatty acid biosynthesis > endoplasmic reticulum-localized fatty acid elongase (FAE) system > fatty acid elongation complex > condensing enzyme activities > 3-ketoacyl-CoA synthase (KCS) (16); Lipid metabolism > fatty acid biosynthesis > endoplasmic reticulum-localized fatty acid elongase (FAE) system > fatty acid elongation complex > condensing enzyme activities > condensing enzyme (ELO) (4)
